Organism: Rivibacter subsaxonicus. Proteins placed by automatic annotation (unreviewed entries).

Sub-pathway: protoheme from protoporphyrin-IX
Step 1 of 1: protoporphyrin ferrochelatase (EC 4.98.1.1); coproporphyrin ferrochelatase (EC 4.99.1.9). Genes: hemH (EV670_0561, A0A4Q7W0K5)
  heme b + 2 H(+) = protoporphyrin IX + Fe(2+) [RHEA:22584]
  Fe-coproporphyrin III + 2 H(+) = coproporphyrin III + Fe(2+) [RHEA:49572]

Pathway: protoheme biosynthesis (porphyrin-containing compound metabolism) in Rivibacter subsaxonicus.
